Pyruvate metabolism in Nitrosomonas mobilis
Subsystem of EMBL GEMs Nitrosomonas mobilis, a genome-scale metabolic model of Nitrosomonas mobilis. It holds 5 reactions and 5 genes.
The model file names no subsystems; reactions are grouped by the subsystem or pathway that their identifiers have in BiGG, VMH, KEGG or MetaCyc, so a group may be only a fragment of its pathway.

- Acetate + ATP ⇌ Acetyl phosphate + ADP in the cytosol. Acetate kinase (EC 2.7.2.15), encoded by WP_090283960.1.
- Acetyl-CoA + Phosphate ⇌ Acetyl phosphate + CoA in the cytosol. Phosphotransacetylase (EC 2.3.1.8), encoded by WP_090283958.1.
- Acetate + ATP + CoA → Acetyl-CoA + AMP + Diphosphate in the cytosol. Acetyl-CoA synthetase (EC 6.2.1.1), encoded by WP_090286629.1.
- Ethanol + NAD+ ⇌ Acetaldehyde + H+ + NADH in the cytosol. Alcohol dehydrogenase (ethanol) (EC 1.1.1.71), encoded by WP_090283966.1 or WP_090287342.1.
- Reduced glutathione + D-Lactaldehyde + NAD+ ⇌ H+ + (R)-S-Lactoylglutathione + NADH in the cytosol. D-Lactaldehyde NAD+ oxidoreductase (glutathione-formylating), encoded by WP_090287342.1.

Genes: WP_090283960.1, WP_090286629.1, WP_090283966.1, WP_090287342.1, WP_090283958.1